Cytosolic tRNA aminoacylation

Organism: Rattus norvegicus
Source: Reactome R-RNO-379716; GO: tRNA aminoacylation for protein translation (GO:0006418)

Inferred computationally, by protein orthology, from the curated human pathway; names of forms and residue numbers follow that pathway's proteins.

Part of: tRNA Aminoacylation

References, PMID: 14500886, 16169847, 9878398

Steps:

1. PPA1 hydrolyzes pyrophosphate to orthophosphate
Equation: PPi + H2O → 2 Pi
Takes place in: cytosol
Catalyst: PPA1 dimer, inorganic diphosphate phosphatase activity (EC 3.6.1.1)
Positive regulators: Mg2+
Where:
  PPA1 dimer = complex of 2 PPA1
References, PMID: 656444, 4130389, 6022858
Follows, from another pathway: UTP + D-glucose 1-phosphate => pyrophosphate + UDP-glucose (in Glycogen synthesis); Activation of inorganic sulfate forms APS (in Transport and metabolism of PAPS); PRPP + H2O + L-Glutamine => 5-Phosphoribosylamine + L-Glutamate + PPi (in Purine ribonucleoside monophosphate biosynthesis); XMP + L-Glutamine + ATP + H2O => GMP + L-Glutamate + AMP + pyrophosphate (in Purine ribonucleoside monophosphate biosynthesis); UMPS dimer transfers phosphoribosyl group to ORO to form OMP (in Pyrimidine biosynthesis); Adenine + PRPP => AMP + PPi (in Purine salvage); guanine or hypoxanthine + PRPP => GMP or IMP + PPi (HPRT1) (in Purine salvage); NUDT1 hydrolyses 2-oxo-dATP to 2-oxo-dAMP (in Phosphate bond hydrolysis by NUDT proteins); NUDT1 hydrolyses 2-oxo-ATP to 2-oxo-AMP (in Phosphate bond hydrolysis by NUDT proteins); NUDT1 hydrolyses 8-oxo-dATP to 8-oxo-dAMP (in Phosphate bond hydrolysis by NUDT proteins); NUDT1 hydrolyzes N6-methyl-ATP to N6-methyl-AMP (in Phosphate bond hydrolysis by NUDT proteins); NUDT1 hydrolyzes N6-methyl-dATP to N6-methyl-dAMP (in Phosphate bond hydrolysis by NUDT proteins); NUDT1 hydrolyzes O6-methyl-dGTP to O6-methyl-dGMP (in Phosphate bond hydrolysis by NUDT proteins); aspartate + glutamine + ATP <=> asparagine + glutamate + AMP + pyrophosphate [ASNS] (in Aspartate and asparagine metabolism); acetate + CoA + ATP => acetyl-CoA + AMP + pyrophosphate [cytosolic] (in Ethanol oxidation)

Participating genes (1): Ppa1